# RNA polymerase - Methyloprofundus sp. INp10_methR40d
KEGG pathway mein03020
Organism: Methyloprofundus sp. INp10_methR40d (Prokaryotes > Bacteria > other Gammaproteobacteria > Methyloprofundus)
Derived from the reference map by orthology, which does not show that the pathway is active here.
Class: Genetic Information Processing > Transcription

[Genes]
* methR_P3493: DNA-directed RNA polymerase subunit beta [K03043; EC 2.7.7.6]
* methR_P3492: DNA-directed RNA polymerase subunit beta' [K03046; EC 2.7.7.6]
* methR_P3461: DNA-directed RNA polymerase subunit alpha [K03040; EC 2.7.7.6]
* methR_P2245: DNA-directed RNA polymerase subunit omega [K03060; EC 2.7.7.6]
